Lysosome - Streptomyces ferrugineus
KEGG pathway sfeu04142
Organism: Streptomyces ferrugineus (Prokaryotes > Bacteria > Actinomycetota > Streptomyces)
Derived from the reference map by orthology, which does not show that the pathway is active here.
Only part of this genome's gene assignments is listed here.
Class: Cellular Processes > Transport and catabolism

Lysosomes are membrane-delimited organelles in animal cells serving as the cell's main digestive compartment to which all sorts of macromolecules are delivered for degradation. They contain more than 40 hydrolases in an acidic environment (pH of about 5). After synthesis in the ER, lysosomal enzymes are decorated with mannose-6-phosphate residues, which are recognized by mannose-6-phosphate receptors in the trans-Golgi network. They are packaged into clathrin-coated vesicles and are transported to late endosomes. Substances for digestion are acquired by the lysosomes via a series of processes including endocytosis, phagocytosis, and autophagy.

## Genes
- IM697_08645: exo-alpha-sialidase [K01186; EC 3.2.1.18]
- IM697_10500: exo-alpha-sialidase [K01186; EC 3.2.1.18]
- IM697_29815: exo-alpha-sialidase [K01186; EC 3.2.1.18]
- IM697_33095: glycoside hydrolase family 2 protein [K01192; EC 3.2.1.25]
- IM697_32850: beta-N-acetylglucosaminidase domain-containing protein [K01197; EC 3.2.1.35]
- IM697_19955: alpha-L-fucosidase [K01206; EC 3.2.1.51]
- IM697_27260: alpha-L-fucosidase [K01206; EC 3.2.1.51]
- IM697_29180: alpha-L-fucosidase [K01206; EC 3.2.1.51]
- IM697_06340: beta-N-acetylhexosaminidase [K12373; EC 3.2.1.52]
- IM697_07190: beta-N-acetylhexosaminidase [K12373; EC 3.2.1.52]
- IM697_23140: beta-N-acetylhexosaminidase [K12373; EC 3.2.1.52]
- IM697_27265: family 20 glycosylhydrolase [K12373; EC 3.2.1.52]
- IM697_39580: family 20 glycosylhydrolase [K12373; EC 3.2.1.52]
- IM697_21680: formylglycine-generating enzyme family protein [K13444; EC 1.8.3.7]
- IM697_38485: formylglycine-generating enzyme family protein [K13444; EC 1.8.3.7]
